Organism: Mesorhizobium delmotii. Proteins placed by automatic annotation (unreviewed entries).

Member: anhydro-N-acetylmuramic acid kinase (EC 2.7.1.170). Genes: anmK (BQ8482_111308, A0A2P9AE17)
  1,6-anhydro-N-acetyl-beta-muramate + ATP + H2O = N-acetyl-D-muramate 6-phosphate + ADP + H(+) [RHEA:24952]
Member: N-acetylmuramic acid 6-phosphate etherase (EC 4.2.1.126). Genes: yfeU (BQ8482_111309, A0A2P9AE18)
  N-acetyl-D-muramate 6-phosphate + H2O = N-acetyl-D-glucosamine 6-phosphate + (R)-lactate [RHEA:26410]

Pathway: peptidoglycan recycling (cell wall biogenesis) in Mesorhizobium delmotii.
